Chromatin organisation > DNA methylation > RNA-directed DNA methylation (RdDM) pathway > stabilization factor (SGS3)
Oropetium thomaeum, MapMan bin assignment (PLAZA 5.0)

Identifier: 12.5.1.3
Parent bin: Chromatin organisation > DNA methylation > RNA-directed DNA methylation (RdDM) pathway

Genes assigned to this bin (1):
- Ot_Chr2_g10745
